Ligand: tac3
Organism: Xenopus tropicalis

Receptors in cell-cell communication lists:
tacr1: listed by ConnectomeDB2025; inferred from the human pair; PMID 12727971, 7961636
tacr3: listed by ConnectomeDB2025; inferred from the human pair; PMID 10189055, 1312036, 8990205, 9190866